Organism: Brachionus plicatilis. Proteins placed by automatic annotation (unreviewed entries).

Sub-pathway: selenocysteinyl-tRNA(Sec) from L-seryl-tRNA(Sec) (archaeal/eukaryal route)
Step 2 of 2: O-phospho-L-seryl-tRNA(Sec):L-selenocysteinyl-tRNA synthase (EC 2.9.1.2). Genes: BpHYR1_020133 (A0A3M7RDY1)
  O-phospho-L-seryl-tRNA(Sec) + selenophosphate + H2O = L-selenocysteinyl-tRNA(Sec) + 2 phosphate [RHEA:25041]

Pathway: selenocysteinyl-tRNA(Sec) biosynthesis (aminoacyl-trna biosynthesis) in Brachionus plicatilis.
